Organism: Cardamine hirsuta
Source: MapMan bin assignment (PLAZA 5.0)

Genes assigned to this bin (1):
- CARHR126500

MapMan bin: RNA biosynthesis > organelle machinery > RNA polymerase activities > plastid-encoded RNA polymerase (PEP) complex > regulatory co-factor components > component TAC18
Identifier: 15.6.1.2.3.8
Parent bin: RNA biosynthesis > organelle machinery > RNA polymerase activities > plastid-encoded RNA polymerase (PEP) complex > regulatory co-factor components
